Organism: Streptomyces kanamyceticus. Proteins placed by automatic annotation (unreviewed entries).

Sub-pathway: NH(3) and pyruvate from L-alanine
Step 1 of 1: alanine dehydrogenase (EC 1.4.1.1). Genes: ald (CP970_34310, A0A5J6GMV1)
  L-alanine + NAD(+) + H2O = pyruvate + NH4(+) + NADH + H(+) [RHEA:18405]

Pathway: L-alanine degradation via dehydrogenase pathway (amino-acid degradation) in Streptomyces kanamyceticus.
